Target: A6JFI0
Organism: Rattus norvegicus (translated from human by orthology)
Identifier: A6JFI0

Regulation collected from pathway and interaction resources:
1. Ulk1 activates A6JFI0 [ARN, HINT, InnateDB, IntAct, KEGG, Lit-BM-17, PhosphoSite, SIGNOR, SPIKE; PMID 19211835, 19225151, 20562859, 23524951, 25686248, 32707033, 33422265, 35271311, 23392225, 26118643, 19597335]
2. Atg13 activates A6JFI0 [HINT, InnateDB, IntAct, KEGG, Lit-BM-17, SIGNOR, SPIKE; PMID 19225151, 19597335, 20562859, 30669939, 33368531, 35271311, 23392225, 19211835]
3. Atg101 (Autophagy-related protein 101) activates A6JFI0 [HINT, InnateDB, IntAct, KEGG, Lit-BM-17; PMID 19597335, 20562859, 33961781, 35271311, 23392225]
4. Ptk2 acts on A6JFI0 [HINT, HPRD, InnateDB, PhosphoPoint; PMID 10769033, 12221124]
5. Ulk2 activates A6JFI0 [ARN, HINT, InnateDB; PMID 19225151, 20562859]
6. Atf2 (Cyclic AMP-dependent transcription factor ATF-2) acts on A6JFI0 [SPIKE; PMID 15618023]
7. Ptk2b (Protein-tyrosine kinase 2-beta) acts on A6JFI0 [HPRD, Lit-BM-17, PhosphoPoint; PMID 10769033]
8. Atf2 (Cyclic AMP-dependent transcription factor ATF-2) regulates transcription of A6JFI0 [PAZAR; PMID 15618023]
9. Sp1 (Transcription factor Sp1) regulates transcription of A6JFI0 [PAZAR; PMID 15618023]
10. Binding partners, no direction known: A0A8I6A5Y4 [SPIKE; PMID 20562859]; Atg12 [HINT, SPIKE; PMID 17353931, 35271311, 17145710]; Atg5 [IntAct, Lit-BM-17; PMID 23262492, 23392225]; C9orf72 [IntAct, KEGG; PMID 27334615]; Ctnnb1 [ARN, Lit-BM-17; PMID 22751121]; Gabarap [ELM, HINT; PMID 31053714, 20562859, 28253953]; Hsbp1 [SPIKE; PMID 20562859]; Map1lc3a [ELM, HINT; PMID 31053714, 24290141, 28253953]; Map1lc3b [ELM, HINT; PMID 31053714, 24290141, 28253953]; Map1lc3b2 [ELM, HINT; PMID 31053714, 24290141, 28253953]; Rbmx [SPIKE; PMID 20562859]; Rpa2 [SPIKE; PMID 20562859]; Safb [SPIKE; PMID 20562859]; Safb2 [SPIKE; PMID 20562859]; Smcr8 [SPIKE; PMID 20562859]; Tbkbp1 [HINT, InnateDB; PMID 21903422, 30853402]; Vapa [ELM, HINT; PMID 29628370, 33961781, 35271311]; Ylpm1 [SPIKE; PMID 20562859]